Biotin metabolism - Andrographis paniculata
KEGG pathway apan00780
Organism: Andrographis paniculata (Eukaryotes > Plants > Eudicots > Acanthus family)
The steps and any description are KEGG's general ones. This genome's genes are matched to them by orthology.
Class: Metabolism > Metabolism of cofactors and vitamins

[Biotin biosynthesis, pimeloyl-ACP/CoA => biotin (module M00123, complete in this genome)]
Step 1: Pimeloyl-[acyl-carrier protein] => 8-Amino-7-oxononanoate. Pimeloyl-[acyl-carrier protein] + L-Alanine <=> 8-Amino-7-oxononanoate + Acyl-carrier protein + CO2 (R10124, EC 2.3.1.47). Catalysed by 8-amino-7-oxononanoate synthase: 127259260.
Step 2: New starting compound: Pimeloyl-CoA => 8-Amino-7-oxononanoate. Pimeloyl-CoA + L-Alanine <=> 8-Amino-7-oxononanoate + CoA + CO2 (R03210, EC 2.3.1.47). Catalysed by 8-amino-7-oxononanoate synthase: 127259260.
Step 3: 8-Amino-7-oxononanoate => 7,8-Diaminononanoate. S-Adenosyl-L-methionine + 8-Amino-7-oxononanoate <=> S-Adenosyl-4-methylthio-2-oxobutanoate + 7,8-Diaminononanoate (R03231, EC 2.6.1.62). Catalysed by bifunctional dethiobiotin synthetase / spermidine---8-amino-7-oxononanoate transaminase: 127244246.
Step 4: 7,8-Diaminononanoate => Dethiobiotin. ATP + 7,8-Diaminononanoate + CO2 <=> ADP + Orthophosphate + Dethiobiotin (R03182, EC 6.3.3.3). Catalysed by bifunctional dethiobiotin synthetase / spermidine---8-amino-7-oxononanoate transaminase: 127244246.
Step 5: Dethiobiotin => Biotin. Dethiobiotin + Sulfur donor + 2 S-Adenosyl-L-methionine + 2 e- + 2 H+ <=> Biotin + 2 L-Methionine + 2 5'-Deoxyadenosine (R01078, EC 2.8.1.6). Catalysed by biotin synthase: 127248352.

[Pimeloyl-ACP biosynthesis, BioC-BioH pathway, malonyl-ACP => pimeloyl-ACP (module M00572, partly present)]
Step 1: Malonyl-[acyl-carrier protein] => Malonyl-[acp] methyl ester. Reaction R09543. No gene is listed for this step.
Step 2: Malonyl-[acp] methyl ester => 3-Ketoglutaryl-[acp] methyl ester. Malonyl-[acp] methyl ester + Malonyl-[acyl-carrier protein] <=> 3-Ketoglutaryl-[acp] methyl ester + CO2 + Acyl-carrier protein (R10115, EC 2.3.1.179). Catalysed by 3-oxoacyl-[acyl-carrier-protein] synthase II: 127239801, 127243993, 127248102, 127249645, 127251951, 127255772, 127262920, 127264087.
Step 3: 3-Ketoglutaryl-[acp] methyl ester => 3-Hydroxyglutaryl-[acp] methyl ester. 3-Ketoglutaryl-[acp] methyl ester + NADPH + H+ <=> 3-Hydroxyglutaryl-[acp] methyl ester + NADP+ (R10116, EC 1.1.1.100). Catalysed by 3-oxoacyl-[acyl-carrier protein] reductase: 127240053, 127241413, 127245450, 127256703, 127264033.
Step 4: 3-Hydroxyglutaryl-[acp] methyl ester => Enoylglutaryl-[acp] methyl ester. 3-Hydroxyglutaryl-[acp] methyl ester <=> Enoylglutaryl-[acp] methyl ester + H2O (R10117, EC 4.2.1.59). Catalysed by 3-hydroxyacyl-[acyl-carrier-protein] dehydratase: 127252574, 127260609.
Step 5: Enoylglutaryl-[acp] methyl ester => Glutaryl-[acp] methyl ester. Enoylglutaryl-[acp] methyl ester + NADPH + H+ <=> Glutaryl-[acp] methyl ester + NADP+ (R10118, EC 1.3.1.10). Catalysed by enoyl-[acyl-carrier protein] reductase I: 127242797, 127257938.
Step 6: Glutaryl-[acp] methyl ester => 3-Ketopimeloyl-[acp] methyl ester. Glutaryl-[acp] methyl ester + Malonyl-[acyl-carrier protein] <=> 3-Ketopimeloyl-[acp] methyl ester + CO2 + Acyl-carrier protein (R10119, EC 2.3.1.179). Catalysed by 3-oxoacyl-[acyl-carrier-protein] synthase II: 127239801, 127243993, 127248102, 127249645, 127251951, 127255772, 127262920, 127264087.
Step 7: 3-Ketopimeloyl-[acp] methyl ester => 3-Hydroxypimeloyl-[acp] methyl ester. 3-Ketopimeloyl-[acp] methyl ester + NADPH + H+ <=> 3-Hydroxypimeloyl-[acp] methyl ester + NADP+ (R10120, EC 1.1.1.100). Catalysed by 3-oxoacyl-[acyl-carrier protein] reductase: 127240053, 127241413, 127245450, 127256703, 127264033.
Step 8: 3-Hydroxypimeloyl-[acp] methyl ester => Enoylpimeloyl-[acp] methyl ester. 3-Hydroxypimeloyl-[acp] methyl ester <=> Enoylpimeloyl-[acp] methyl ester + H2O (R10121, EC 4.2.1.59). Catalysed by 3-hydroxyacyl-[acyl-carrier-protein] dehydratase: 127252574, 127260609.
Step 9: Enoylpimeloyl-[acp] methyl ester => Pimeloyl-[acyl-carrier protein] methyl ester. Enoylpimeloyl-[acp] methyl ester + NADPH + H+ <=> Pimeloyl-[acyl-carrier protein] methyl ester + NADP+ (R10122, EC 1.3.1.10). Catalysed by enoyl-[acyl-carrier protein] reductase I: 127242797, 127257938.
Step 10: Pimeloyl-[acyl-carrier protein] methyl ester => Pimeloyl-[acyl-carrier protein]. Reaction R09725. No gene is listed for this step.

[Further reactions]
8-Amino-7-(carboxyamino)nonanoate => Dethiobiotin. 8-Amino-7-(carboxyamino)nonanoate + ATP <=> Dethiobiotin + ADP + Orthophosphate (R12934, EC 6.3.3.3). Catalysed by bifunctional dethiobiotin synthetase / spermidine---8-amino-7-oxononanoate transaminase: 127244246.
8-Amino-7-oxononanoate => 7,8-Diaminononanoate. Spermidine + 8-Amino-7-oxononanoate <=> N-(3-Aminopropyl)-4-aminobutanal + 7,8-Diaminononanoate (R13517, EC 2.6.1.127). Catalysed by bifunctional dethiobiotin synthetase / spermidine---8-amino-7-oxononanoate transaminase: 127244246.
Biotin => Biotinyl-5'-AMP. ATP + Biotin <=> Diphosphate + Biotinyl-5'-AMP (R01074, EC 6.3.4.10, 6.3.4.11, 6.3.4.15, 6.3.4.9). Catalysed by biotin---protein ligase: 127246467, 127249831.
Biotinyl-5'-AMP => Holo-[carboxylase]. Biotinyl-5'-AMP + Apo-[carboxylase] <=> AMP + Holo-[carboxylase] (R05145, EC 6.3.4.10, 6.3.4.11, 6.3.4.15, 6.3.4.9). Catalysed by biotin---protein ligase: 127246467, 127249831.

[Modules complete in this genome]
Biotin biosynthesis, pimeloyl-ACP/CoA => biotin (M00123)
